Cell cycle organisation > DNA replication > elongation > DNA polymerase alpha complex > primase component POLA4
Lolium perenne, MapMan bin assignment (PLAZA 5.0)

Identifier: 13.2.3.1.4
Parent bin: Cell cycle organisation > DNA replication > elongation > DNA polymerase alpha complex

Genes assigned to this bin (1):
- V3.Lp_chr6_0G2900
